# LOC107404587 targets

Organism: Ziziphus jujuba
Source: PlantRegMap
Method: promoter motif matches that lie in conserved elements or pass the FunTFBS conservation filter

Targets with a functional binding site (FunTFBS) (19):
LOC107405028, LOC107413578, LOC107415231, LOC107418190, LOC107418218, LOC107419217, LOC107419398, LOC107419444, LOC107420079, LOC107423531, LOC107423739, LOC107424339, LOC107429863, LOC107429942, LOC107430173, LOC107430610, LOC107431149, LOC107433623, LOC107434574

Targets with a motif in a conserved element (77):
LOC107403281, LOC107403349, LOC107403825, LOC107403899, LOC107403926, LOC107404098, LOC107404173, LOC107404248, LOC107405125, LOC107405410, LOC107405515, LOC107406038, LOC107406693, LOC107411109, LOC107411160, LOC107411379, LOC107412533, LOC107413367, LOC107414228, LOC107414487, LOC107415098, LOC107415347, LOC107415611, LOC107415796, LOC107415852,
LOC107415913, LOC107417013, LOC107418131, LOC107418529, LOC107418631, LOC107418747, LOC107418903, LOC107418990, LOC107419324, LOC107419876, LOC107419981, LOC107420009, LOC107420141, LOC107420654, LOC107420853, LOC107422015, LOC107422093, LOC107422100, LOC107422142, LOC107422953, LOC107423923, LOC107424487, LOC107424504, LOC107424989, LOC107425064,
LOC107425122, LOC107426114, LOC107426149, LOC107427284, LOC107427919, LOC107429292, LOC107429636, LOC107430171, LOC107430182, LOC107430240, LOC107430443, LOC107430655, LOC107431204, LOC107431411, LOC107431831, LOC107432098, LOC107432154, LOC107432292, LOC107432485, LOC107432777, LOC107432941, LOC107433060, LOC107433345, LOC107435267, LOC107435508,
LOC107435680, TRNAI-UAU

Product: WRKY transcription factor 71
